TRNA-queuosine biosynthesis in Clostridium fungisolvens

Class: tRNA modification. Proteins placed by automatic annotation (unreviewed entries).

Member: tRNA-guanosine(34) preQ1 transglycosylase (EC 2.4.2.29). Genes: tgt (bsdtw1_02962, A0A6V8SJZ8)
  7-aminomethyl-7-carbaguanine + guanosine(34) in tRNA = 7-aminomethyl-7-carbaguanosine(34) in tRNA + guanine [RHEA:24104]
Member: S-adenosylmethionine:tRNA ribosyltransferase-isomerase (EC 2.4.99.17). Genes: queA (bsdtw1_02963, A0A6V8SPR7)
  7-aminomethyl-7-carbaguanosine(34) in tRNA + S-adenosyl-L-methionine = epoxyqueuosine(34) in tRNA + adenine + L-methionine + 2 H(+) [RHEA:32155]
